RIG-I-like receptor signaling pathway - Myotis brandtii (Brandt's bat)
KEGG pathway myb04622
Organism: Myotis brandtii (Brandt's bat) (Eukaryotes > Animals > Mammals > Chiroptera)
Derived from the reference map by orthology, which does not show that the pathway is active here.
Class: Organismal Systems > Immune system

Specific families of pattern recognition receptors are responsible for detecting viral pathogens and generating innate immune responses. Non-self RNA appearing in a cell as a result of intracellular viral replication is recognized by a family of cytosolic RNA helicases termed RIG-I-like receptors (RLRs). The RLR proteins include RIG-I, MDA5, and LGP2 and are expressed in both immune and nonimmune cells. Upon recognition of viral nucleic acids, RLRs recruit specific intracellular adaptor proteins to initiate signaling pathways that lead to the synthesis of type I interferon and other inflammatory cytokines, which are important for eliminating viruses.

Interactions and regulation (reference wiring, genes placed by orthology)
* CYLD inhibits RIGI/102242345 [RIGI].
* RIGI/102242345 [RIGI] activates MAVS.
* MAVS binds TRAF3, TRADD, TRAF2 and TRAF6.
* TRADD binds TRAF3, TANK and RIPK1.
* TRAF3 binds TANK.
* TRAF2 activates MAP3K7.
* MAP3K7 indirectly activates NFKB1/RELA and MAPK12 group (MAPK12, MAPK14, MAPK11, MAPK13).
* NFKB1/RELA induces expression of 106724769 [IFNA], IFNB1, 102257604 [IFNW]/102258813 [IFNW]/102259110 [IFNW], IFNE, IFNK/102256618 [IFNK], CXCL8, TNF, IL12A/IL12B and CXCL10.
* TRAF6 activates MAP3K1.
* MAP3K1 indirectly activates NFKB1/RELA, MAPK9/MAPK10/MAPK8 and MAPK12 group.
* RNF125 inhibits RIGI/102242345 [RIGI] by ubiquitination.
* ISG15 binds RIGI/102242345 [RIGI].
* The complex of ATG5 + ATG12 binds RIGI/102242345 [RIGI] and MAVS.
* STING1 binds MAVS.
* SIKE1 inhibits IKBKE.
* DDX3X/102260935 [DDX3X]/102260502 [DDX3X] binds TBK1.
* PIN1 binds IRF3.
* IRF3 induces expression of 106724769 [IFNA], IFNB1, 102257604 [IFNW]/102258813 [IFNW]/102259110 [IFNW], IFNE and IFNK/102256618 [IFNK].
* ADAR inhibits RNA.
* DHX58 inhibits RIGI/102242345 [RIGI].
* DHX58 activates IFIH1.
* IFIH1 activates MAVS.
* TKFC inhibits IFIH1.
* RNF125 inhibits IFIH1 by ubiquitination.
* ZNFX1 activates MAVS.
* NLRX1 inhibits MAVS.
* OTUD5 inhibits TRAF3.
* The complex of TANK + AZI2 + TBKBP1 activates IKBKG.
* The complex of IKBKE + TBK1 + IKBKG activates IRF3 by phosphorylation.
* The complex of CASP8 + CASP10 indirectly activates the complex of CHUK + IKBKB + IKBKG.
* IKBKB phosphorylates NFKBIB/NFKBIA.
* NFKBIB/NFKBIA dissociates from NFKB1/RELA.

Genes
* 102242345: probable ATP-dependent RNA helicase DDX58 [K12646; EC 5.6.2.6]
* RIGI (102244773): DExD/H-box helicase 58 [K12646; EC 5.6.2.6]
* IFIH1 (102241185): interferon induced with helicase C domain 1 [K12647; EC 5.6.2.6]
* ZNFX1 (102239497): zinc finger NFX1-type containing 1 [K27391]
* MAVS (102249156): mitochondrial antiviral signaling protein [K12648]
* DHX58 (102244062): DExH-box helicase 58 [K12649; EC 5.6.2.6]
* TRAF3 (102260783): TNF receptor associated factor 3 [K03174]
* TANK (102250882): TRAF family member associated NFKB activator [K12650]
* AZI2 (102247883): 5-azacytidine induced 2 [K12651]
* TBKBP1 (102254165): TBK1 binding protein 1 [K12652]
* IKBKG (102252013): inhibitor of nuclear factor kappa B kinase subunit gamma [K07210]
* TBK1 (102241250): TANK binding kinase 1 [K05410; EC 2.7.11.10]
* IKBKE (102248515): inhibitor of nuclear factor kappa B kinase subunit epsilon [K07211; EC 2.7.11.10]
* IRF3 (102241188): interferon regulatory factor 3 [K05411]
* 106724769: interferon alpha [K05414]
* IFNB1 (102261905): interferon beta 1 [K05415]
* 102257604: interferon omega [K05440]
* 102258813: interferon omega [K05440]
* 102259110: interferon omega [K05440]
* IFNE (102257918): interferon epsilon [K05442]
* IFNK (102241125): interferon kappa [K05441]
* 102256618: interferon kappa [K05441]
* TRADD (102247104): TNFRSF1A associated via death domain [K03171]
* RIPK1 (102245425): receptor interacting serine/threonine kinase 1 [K02861; EC 2.7.11.1]
* CASP8 (102246377): caspase 8 [K04398; EC 3.4.22.61]
* CASP10 (102253536): caspase 10 [K04400; EC 3.4.22.63]
* CHUK (102261467): conserved helix-loop-helix ubiquitous kinase [K04467; EC 2.7.11.10]
* IKBKB (102261405): inhibitor of nuclear factor kappa B kinase subunit beta [K07209; EC 2.7.11.10]
* NFKBIB (102261181): NFKB inhibitor beta [K02581]
* NFKBIA (102256580): NFKB inhibitor alpha [K04734]
* NFKB1 (102255251): nuclear factor kappa B subunit 1 [K02580]
* RELA (102263790): RELA proto-oncogene, NF-kB subunit [K04735]
* TRAF2 (102263277): TNF receptor associated factor 2 [K03173; EC 2.3.2.27]
* MAP3K7 (102254118): mitogen-activated protein kinase kinase kinase 7 [K04427; EC 2.7.11.25]
* TRAF6 (102250946): TNF receptor associated factor 6 [K03175; EC 2.3.2.27]
* MAP3K1 (102258632): mitogen-activated protein kinase kinase kinase 1 [K04416; EC 2.7.11.25]
* MAPK9 (102259984): mitogen-activated protein kinase 9 [K04440; EC 2.7.11.24]
* MAPK10 (102263026): mitogen-activated protein kinase 10 [K04440; EC 2.7.11.24]
* MAPK8 (102246292): mitogen-activated protein kinase 8 [K04440; EC 2.7.11.24]
* MAPK12 (102254628): mitogen-activated protein kinase 12 [K04441; EC 2.7.11.24]
* MAPK14 (102248097): mitogen-activated protein kinase 14 [K04441; EC 2.7.11.24]
* MAPK11 (102254920): mitogen-activated protein kinase 11 [K04441; EC 2.7.11.24]
* MAPK13 (106723559): mitogen-activated protein kinase 13 [K04441; EC 2.7.11.24]
* CXCL8 (102243203): C-X-C motif chemokine ligand 8 [K10030]
* TNF (102246703): tumor necrosis factor [K03156]
* IL12A (102251395): interleukin 12A [K05406]
* IL12B (102253394): interleukin 12B [K05425]
* CXCL10 (102242383): C-X-C motif chemokine ligand 10 [K12671]
* ADAR (102242753): adenosine deaminase, RNA specific [K12968; EC 3.5.4.37]
* CYLD (102247016): CYLD lysine 63 deubiquitinase [K08601; EC 3.4.19.12]
* RNF125 (102254436): ring finger protein 125 [K12170; EC 2.3.2.27]
* ISG15 (102260813): ISG15 ubiquitin-like modifier [K12159]
* ATG5 (102259790): autophagy related 5 [K08339]
* ATG12 (102240569): autophagy related 12 [K08336]
* NLRX1 (102243495): NLR family member X1 [K12653]
* STING1 (102241202): transmembrane protein 173 [K12654]
* OTUD5 (102256182): OTU deubiquitinase 5 [K12655; EC 3.4.19.12]
* SIKE1 (102246281): suppressor of IKBKE 1 [K12656]
* DDX3X (102260761): DEAD-box helicase 3, X-linked [K11594; EC 5.6.2.7]
* 102260935: ATP-dependent RNA helicase DDX3X [K11594; EC 5.6.2.7]
* 102260502: ATP-dependent RNA helicase DDX3X [K11594; EC 5.6.2.7]
* PIN1 (102257458): peptidylprolyl cis/trans isomerase, NIMA-interacting 1 [K09578; EC 5.2.1.8]
* TKFC (102255909): triokinase and FMN cyclase [K00863; EC 2.7.1.28, 2.7.1.29, 4.6.1.15]

Compounds on the reference map, across all species
RNA

Related pathways
* MAPK signaling pathway; Ubiquitin mediated proteolysis; Apoptosis; JAK-STAT signaling pathway
